Pathway: Selenocompound metabolism - Candidatus Brocadia pituitae
KEGG pathway bpit00450
Organism: Candidatus Brocadia pituitae (Prokaryotes > Bacteria > Planctomycetota > Brocadia)
Projected from a reference pathway through KEGG orthologs, so not all of it need apply to this organism.
Class: Metabolism > Metabolism of other amino acids

[Reactions]
* Hydrogen selenide => Selenophosphoric acid. ATP + Hydrogen selenide + H2O <=> AMP + Selenophosphoric acid + Orthophosphate (R03595, EC 2.7.9.3). Catalysed by selenide, water dikinase: BPIT_30380.
* L-Seryl-tRNA(Sec) + Selenophosphoric acid => L-Selenocysteinyl-tRNA(Sec). L-Seryl-tRNA(Sec) + Selenophosphoric acid <=> L-Selenocysteinyl-tRNA(Sec) + Orthophosphate (R08219, EC 2.9.1.1). Catalysed by L-seryl-tRNA(Ser) seleniumtransferase: BPIT_05680.
* Selenate => Adenylyl selenate. ATP + Selenate <=> Diphosphate + Adenylyl selenate (R04929, EC 2.7.7.4). Catalysed by sulfate adenylyltransferase: BPIT_06980.
* Selenohomocysteine => L-Selenomethionine. Selenohomocysteine + 5-Methyltetrahydropteroyltri-L-glutamate <=> L-Selenomethionine + Tetrahydropteroyltri-L-glutamate (R09365, EC 2.1.1.14). Catalysed by 5-methyltetrahydropteroyltriglutamate--homocysteine methyltransferase: BPIT_10820.
* L-Selenomethionine => Selenomethionyl-tRNA(Met). ATP + L-Selenomethionine + tRNA(Met) <=> AMP + Diphosphate + Selenomethionyl-tRNA(Met) (R04773, EC 6.1.1.10). Catalysed by methionyl-tRNA synthetase: BPIT_25530.
* Selenite => Hydrogen selenide. Hydrogen selenide + 3 NADP+ + 3 H2O <=> Selenite + 3 NADPH + 5 H+ (R03596, EC 1.8.1.9). Catalysed by thioredoxin reductase (NADPH): BPIT_08410.
* Methylselenic acid => Methaneselenol. 2 NADPH + 2 H+ + Methylselenic acid <=> 2 NADP+ + 2 H2O + Methaneselenol (R09372, EC 1.8.1.9). Catalysed by thioredoxin reductase (NADPH): BPIT_08410.
